Organism: Arabidopsis thaliana
Source: MapMan bin assignment (PLAZA 5.0)

ATPase component (1):
ASG3

MapMan bin: Chromatin organisation > nucleosome remodeling > ALC1 chromatin remodeling complex
Identifier: 12.4.5
Parent bin: Chromatin organisation > nucleosome remodeling
Child terms with annotated genes: Chromatin organisation > nucleosome remodeling > ALC1 chromatin remodeling complex > ATPase component ALC1 (1)
